GDP-alpha-D-mannose biosynthesis in Marinomonas posidonica IVIA-Po-181

Class: Nucleotide-sugar biosynthesis. Proteins placed by automatic annotation (unreviewed entries).

Sub-pathway: GDP-alpha-D-mannose from alpha-D-mannose 1-phosphate (GTP route)
Step 1 of 1: mannose-1-phosphate guanylyltransferase (EC 2.7.7.13). Genes: Mar181_0493 (F6CZP4)
  alpha-D-mannose 1-phosphate + GTP + H(+) = GDP-alpha-D-mannose + diphosphate [RHEA:15229]
